10181 (GEMsforTrophicLevels): Glycolysis / Gluconeogenesis
Organism: Heterocephalus glaber
41 reactions and 72 genes.

reaction | equation | compartment | EC | gene rule | PMID
HMR_3905 | ethanol + NAD+ => acetaldehyde + H+ + NADH | cytosol | 1.1.1.1, 1.1.1.71 | LOC101717353 or Ptgr3 or Adhfe1 | 10868354, 12491384, 12818203, 14674758, 15289102, 15299346, 15327949, 15682493, 15713978
HMR_4283 | acetaldehyde + H2O + NADP+ => acetate + 2 H+ + NADPH | cytosol | 1.2.1.5 | ENSHGLG00000005779 or Aldh3b1 or Aldh1a3 or Aldh3b2 | 16411662, 2060039, 7779080, 8155713, 8605195, 9228057
HMR_4097 | acetate + ATP + CoA => acetyl-CoA + AMP + PPi | cytosol | 6.2.1.1 | Acss2 | 10843999, 11150295, 2884217, 4737256, 5995
HMR_4133 | acetate + ATP + H+ => acetyl adenylate + PPi | cytosol | 6.2.1.1 | Acss2 | 10843999, 14086739, 238571, 2901103
HMR_4108 | acetyl adenylate + CoA => acetyl-CoA + AMP + H+ | cytosol | 6.2.1.1 | Acss2 | 10843999, 14086739, 238571, 2901103
HMR_3907 | ethanol + NADP+ => acetaldehyde + H+ + NADPH | cytosol | 1.1.1.2 | Akr1a1 | -
HMR_4137 | CoA + NAD+ + pyruvate => acetyl-CoA + CO2 + NADH | mitochondria | 1.2.4.1, 2.3.1.12, 1.8.1.4, 1.2.1.51 | (Dld or ENSHGLG00000009802) and (ENSHGLG00000008051 or Pdhx) and Pdha1 and Pdhb and Dlat | 11079566, 2643922, 8548923, 2249846
HMR_4281 | H+ + NADH + pyruvate <=> L-lactate + NAD+ | peroxisome | 1.1.1.27 | ENSHGLG00000001799 or Uevld or ENSHGLG00000015435 | 12042361, 17045662, 7449128, 9927705
HMR_8357 | acetaldehyde + H2O + NAD+ => acetate + 2 H+ + NADH | mitochondria | 1.2.1.3 | ENSHGLG00000003415 or Aldh9a1 or Aldh3a2 or Aldh7a1 or Aldh2 | -
HMR_4099 | acetate + ATP + CoA => acetyl-CoA + AMP + PPi | mitochondria | 6.2.1.1 | Acss1 or Acss3 | 10843999, 11150295, 2884217, 4737256, 5995
HMR_4360 | H2O + methylglyoxal + NADP+ => 2 H+ + NADPH + pyruvate | cytosol | 1.2.1.49 | Ptgr3 | 20958, 4383524, 4391087, 6014, 7107625, 7107626, 7144586, 7763257, 7993370
HMR_4388 | H+ + NADH + pyruvate <=> L-lactate + NAD+ | cytosol | 1.1.1.27 | ENSHGLG00000001799 or Uevld or ENSHGLG00000015435 | 12042361, 17045662, 7449128, 9927705
HMR_4363 | 2-phospho-D-glycerate <=> H2O + PEP | cytosol | 4.2.1.11 | Eno2 or Eno1 or Eno3 | 3536714, 7357031
HMR_4358 | ADP + H+ + PEP => ATP + pyruvate | cytosol | 2.7.1.40 | Tmem54 or Hcn3 or Pkm or Pklr | 1009117, 7154942
HMR_4365 | 2-phospho-D-glycerate <=> 3-phospho-D-glycerate | cytosol | 5.4.2.11 | ENSHGLG00000011223 or Pgam2 or Pgam1 | 2840859, 6322090, 9688259
HMR_4368 | 1,3-bisphospho-D-glycerate + ADP <=> 3-phospho-D-glycerate + ATP | cytosol | 2.7.2.3 | LOC101719771 or Pgk1 or LOC101698168 | 367367, 4203909
HMR_4370 | 1,3-bisphospho-D-glycerate + H2O => 3-phospho-D-glycerate + H+ + Pi | cytosol | 3.6.1.7 | Acyp1 or Acyp2 | -
HMR_4371 | 1,3-bisphospho-D-glycerate => 2,3-bisphospho-D-glycerate + H+ | cytosol | 5.4.2.1, 5.4.2.4 | ENSHGLG00000011223 or Pgam2 or Pgam1 | -
HMR_4372 | 2,3-bisphospho-D-glycerate + H2O => 3-phospho-D-glycerate + Pi | cytosol | 3.1.3.13 | ENSHGLG00000011223 | -
HMR_4373 | 1,3-bisphospho-D-glycerate + H+ + NADH <=> GAP + NAD+ + Pi | cytosol | 1.2.1.12 | ENSHGLG00000015071 | 12027953, 14993695, 3370218, 7144574
HMR_4375 | DHAP + GAP <=> fructose-1,6-bisphosphate | cytosol | 4.1.2.13 | Aldob or Aldoa or Aldoc or LOC101718184 | 10641038, 10797566, 12417303, 12676688, 1392515, 2752067
HMR_4377 | fructose-1,6-bisphosphate + H2O => fructose-6-phosphate + Pi | cytosol | 3.1.3.11 | Fbp1 or Fbp2 | 15295071, 214743, 3032541
HMR_4379 | ATP + fructose-6-phosphate => ADP + fructose-1,6-bisphosphate + H+ | cytosol | 2.7.1.11 | Pfkp or Pfkm or Pfkl | 12049998, 5667967
HMR_4301 | fructose-6-phosphate + UTP => fructose-1,6-bisphosphate + H+ + UDP | cytosol | 2.7.1.11 | Pfkp or Pfkm or Cfap410 or Pfkl | 11945275, 4276999
HMR_4381 | fructose-6-phosphate <=> glucose-6-phosphate | cytosol | 5.3.1.9 | Gpi | 2272676, 2843500
HMR_4396 | glucose-1-phosphate <=> glucose-6-phosphate | cytosol | 5.4.2.2, 5.4.2.5, 5.4.2.6, 5.2.2.2 | Pgm2 or Pgm5 or Pgm1 | 600270
Alpha-D-Glucose 6-Phosphate Ketol-Isomerase | beta-D-glucose-6-phosphate <=> glucose-6-phosphate | cytosol | 5.3.1.9 | Gpi | -
Beta-D-Glucose 6-Phosphate Ketol-Isomerase | beta-D-glucose-6-phosphate <=> fructose-6-phosphate | cytosol | 5.3.1.9 | Gpi | -
HMR_4391 | DHAP <=> GAP | cytosol | 5.3.1.1 | Tpi1 | 1168838, 15262334, 15522269, 1959537, 2339591
HMR_6410 | H+ + lipoamide + pyruvate => CO2 + S-acetyldihydrolipoamide | mitochondria | 1.2.4.1 | (Pdha1 and Pdhb) or Pdhb | 18032470, 2323578, 2748588
HMR_6412 | CoA + S-acetyldihydrolipoamide => acetyl-CoA + dihydrolipoamide | mitochondria | 2.3.1.12 | ((Dld or ENSHGLG00000009802) and Pdha1 and Pdhb and Dlat) or ((Dld or ENSHGLG00000009802) and Pdhb and Dlat) | 12108679, 14741190
HMR_7745 | beta-D-glucose <=> glucose | cytosol | 5.1.3.3 | Galm | -
HMR_4394 | ATP + glucose => ADP + glucose-6-phosphate + H+ | cytosol | 2.7.1.1, 2.7.1.2, 2.7.1.147 | Hk2 or Adpgk or Hkdc1 or Hk1 or Hk3 or Gck or LOC101701852 | 16906315, 7061426, 7150652, 8717435
HMR_7746 | ATP + beta-D-glucose => ADP + beta-D-glucose-6-phosphate + H+ | cytosol | 2.7.1.1, 2.7.1.2 | Hk2 or Hkdc1 or Hk1 or Hk3 or Gck or LOC101701852 | -
HMR_7747 | ADP + beta-D-glucose => AMP + beta-D-glucose-6-phosphate + H+ | cytosol | 2.7.1.147 | Adpgk | -
HMR_8360 | ethanol + H2O2 => acetaldehyde + 2 H2O | peroxisome | 1.11.1.6 | Cat | -
HMR_8757 | ethanol + H+ + NADPH + O2 => acetaldehyde + 2 H2O + NADP+ | cytosol | - | Cyp2e1 | -
Glycerol-3-Phosphate Dehydrogenase (FAD), Mitochondrial | FAD [mitochondria] + sn-glycerol-3-phosphate [cytosol] => DHAP [cytosol] + FADH2 [mitochondria] | several | 1.1.99.5 | Gpd2 or ENSHGLG00000009095 | 11385633, 8549872
HMR_4355 | DHAP + erythrose-4-phosphate => sedoheptulose-1,7-bisphosphate | cytosol | 4.1.2.13 | Aldob or Aldoa or Aldoc or LOC101718184 | 10214945, 2198022, 4052378, 4084320, 6952783
HMR_4521 | glucose-6-phosphate + H2O => glucose + Pi | endoplasmic reticulum | 3.1.3.9 | G6pc2 or G6pc1 or G6pc3 | 12101013, 12485600, 1662952, 6291517, 6321405, 6935637
HMR_8652 | carbamoyl-phosphate + glucose => CO2 + glucose-6-phosphate + NH3 | endoplasmic reticulum | 3.1.3.9 | G6pc2 or G6pc1 or G6pc3 | -